Coenzyme metabolism > phylloquinone biosynthesis > multifunctional phylloquinone biosynthesis protein (PHYLLO)
Miscanthus sinensis, MapMan bin assignment (PLAZA 5.0)

Identifier: 7.14.3
Parent bin: Coenzyme metabolism > phylloquinone biosynthesis

Genes assigned to this bin (3):
- Misin07G384300
- Misin07G384400
- Misin08G180000
